MapMan bin: Protein modification > lipidation > glycophosphatidylinositol (GPI) anchor addition
Species: Solanum tuberosum
Database: MapMan bin assignment (Mercator4 v7, UniTato)
Identifier: 18.3.1
Parent bin: Protein modification > lipidation
Child terms with annotated genes: Protein modification > lipidation > glycophosphatidylinositol (GPI) anchor addition > GPI pre-assembly (23); Protein modification > lipidation > glycophosphatidylinositol (GPI) anchor addition > GPI transamidase complex (6); Protein modification > lipidation > glycophosphatidylinositol (GPI) anchor addition > GPI anchor remodeling (9)

Protein modification > lipidation > glycophosphatidylinositol (GPI) anchor addition > GPI pre-assembly (23):
- LOC102602237 (putative phosphatidylinositol N-acetylglucosaminyltransferase subunit C)
- PGSC0003DMG400029826
- Soltu.DM.01G001560
- Soltu.DM.01G029790
- Soltu.DM.01G029800
- Soltu.DM.01G029810
- Soltu.DM.01G029850
- Soltu.DM.02G005230
- Soltu.DM.02G021420
- Soltu.DM.02G023220
- Soltu.DM.02G032590
- Soltu.DM.03G031880
- Soltu.DM.04G011800
- Soltu.DM.07G001440
- Soltu.DM.07G005570
- Soltu.DM.08G018850
- Soltu.DM.08G022370
- Soltu.DM.08G029780
- Soltu.DM.10G007120
- Soltu.DM.11G009810
- Soltu.DM.12G011180
- Soltu.DM.12G018350
- Sotub10g021630

Protein modification > lipidation > glycophosphatidylinositol (GPI) anchor addition > GPI transamidase complex (6):
Soltu.DM.02G010490, Soltu.DM.07G009840, Soltu.DM.08G027070, Soltu.DM.09G017490, Soltu.DM.09G017660, Soltu.DM.10G003490

Protein modification > lipidation > glycophosphatidylinositol (GPI) anchor addition > GPI anchor remodeling (9):
Soltu.DM.04G021310 Soltu.DM.03G016690 Soltu.DM.02G033840 Soltu.DM.06G012910 Soltu.DM.12G008670 Soltu.DM.11G002390 Soltu.DM.12G008660 Soltu.DM.05G021060 Soltu.DM.03G016680
